Fatty Acid Oxidation (Butanoate) (SMP0373038)

Organism: Eikenella corrodens ATCC 23834
Category: Metabolite Pathway / Metabolic
Propagated by homology from SMP0001033

Description
Fatty acid oxidation is also known as beta-oxidation. Fatty acids are an important energy source because they are anhydrous and can be reduced. Fatty acids are good sources of energy as they yield more energy than carbohydrates. The fatty acid oxidation pathway degrades fatty acids into acetyl-CoA under anaerobic and aerobic conditions. Enzymes of this pathway can process short and long chain fatty acids. The first step in the pathway is the conversion of acyl-CoA to enoyl-CoA. The pathway continues in a cycle, each turn removing two carbon atoms from the input acyl-CoA to produce acetyl-CoA. Each turn also produces NADH.

Reactions among these elements
1. Butyryl-CoA + an oxidized electron-transfer flavoprotein  + Hydrogen Ion => Crotonoyl-CoA + Reduced electron-transfer flavoprotein

Proteins
Long-chain-fatty-acid--CoA ligase; 3-oxoacyl-[acyl-carrier-protein] synthase 2

Genes in the diagram
EIKCOROL_01506, EIKCOROL_01270, EIKCOROL_01790, fabF

Compounds and other labels in the diagram
3-Hydroxybutyryl-CoA; Acetoacetyl-CoA; Acetyl-CoA; Adenosine monophosphate; Adenosine triphosphate; an oxidized electron-transfer flavoprotein ; Butyric acid; Butyryl-CoA; Coenzyme A; Crotonoyl-CoA; Hydrogen Ion; NAD; NADH; Protein; Reduced electron-transfer flavoprotein; Water